Glyoxylate cycle in Mycobacterium shottsii

Class: Carbohydrate metabolism. Proteins placed by automatic annotation (unreviewed entries).

Sub-pathway: (S)-malate from isocitrate
Step 2 of 2: malate synthase (EC 2.3.3.9). Genes: glcB (MSHO_40510, A0A7I7LF92)
  glyoxylate + acetyl-CoA + H2O = (S)-malate + CoA + H(+) [RHEA:18181]
